Triacylglycerol biosynthesis in Zizania palustris

Class: Glycerolipid metabolism. Proteins placed by automatic annotation (unreviewed entries).

Member: diacylglycerol O-acyltransferase (EC 2.3.1.20); long-chain-alcohol O-fatty-acyltransferase (EC 2.3.1.75). Genes: GUJ93_ZPchr0001g29935 (A0A8J5RBG8), GUJ93_ZPchr0007g4528 (A0A8J5VN04), GUJ93_ZPchr0007g6323 (A0A8J5VXS9)
  an acyl-CoA + a 1,2-diacyl-sn-glycerol = a triacyl-sn-glycerol + CoA [RHEA:10868]
  a long chain fatty alcohol + a fatty acyl-CoA = a long-chain alcohol wax ester + CoA [RHEA:38443]
Other members. Genes: GUJ93_ZPchr0005g16184 (A0A8J5SMD6), GUJ93_ZPchr0006g42094 (A0A8J5T5Z7), GUJ93_ZPchr0010g8872 (A0A8J5W7Y5)
